One subsystem of Gut microbiome atlas model msp_1041, a genome-scale metabolic model of unclassified Blautia (metagenomic species pangenome msp_1041): 19 reactions.
The model file names no subsystems; reactions are grouped by the subsystem or pathway that their identifiers have in BiGG, VMH, KEGG or MetaCyc, so a group may be only a fragment of its pathway.

1. sn-Glycero-3-phosphocholine glycerophosphohydrolase, EC 3.1.4.2, 3.1.4.46
   H2O + Glycerophosphocholine => Glycerol-3-phosphate + Choline  (cytosol)

2. sn-Glycerol-3-phosphate:(acceptor) 2-oxidoreductase, EC 1.1.99.5
   FAD + Glycerol-3-phosphate <=> Glycerone-phosphate + FADH2  (cytosol)

3. sn-Glycerol-3-phosphate:NAD+ 2-oxidoreductase, EC 1.1.1.8, 1.1.1.94, 1.1.1.261
   NADH + H+ + Glycerone-phosphate => NAD + Glycerol-3-phosphate  (cytosol)

4. CDPdiacylglycerol:sn-glycerol-3-phosphate 3-phosphatidyltransferase, EC 2.7.8.5
   Glycerol-3-phosphate + CDP-diacylglycerol => CMP + Phosphatidylglycerophosphate  (cytosol)

5. sn-Glycerol-3-phosphate:NADP+ 2-oxidoreductase, EC 1.1.1.261, 1.1.1.94
   NADPH + H+ + Glycerone-phosphate => NADP + Glycerol-3-phosphate  (cytosol)

6. sn-Glycero-3-phosphoethanolamine glycerophosphohydrolase, EC 3.1.4.2, 3.1.4.46
   H2O + Glycerophosphoethanolamine => Glycerol-3-phosphate + Aminoethanol  (cytosol)

7. Phosphatidylcholine cholinephosphohydrolase, EC 3.1.4.3
   H2O + Lecithin => Phosphocholine + 1,2-Diacyl-sn-glycerol  (cytosol)

8. S-Adenosyl-L-methionine:phosphodimethylethanolamine, EC 2.1.1.103
   S-Adenosyl-homocysteine + H+ + Phosphocholine => S-Adenosyl-L-methionine + Phosphodimethylethanolamine  (cytosol)

9. S-Adenosyl-L-methionine:ethanolamine-phosphate N-methyltransferase, EC 2.1.1.103
   S-Adenosyl-L-methionine + Phosphoethanolamine => S-Adenosyl-homocysteine + H+ + N-Methylethanolamine phosphate  (cytosol)

10. S-Adenosyl-L-methionine:phosphatidyl-N-methylethanolamine, EC 2.1.1.71
   S-Adenosyl-homocysteine + H+ + Lecithin => S-Adenosyl-L-methionine + Phosphatidyl-N-dimethylethanolamine  (cytosol)

11. S-Adenosyl-L-methionine:methylethanolamine phosphate, EC 2.1.1.103
   S-Adenosyl-L-methionine + N-Methylethanolamine phosphate => S-Adenosyl-homocysteine + H+ + Phosphodimethylethanolamine  (cytosol)

12. S-Adenosyl-L-methionine:phosphatidyl-N-methylethanolamine, EC 2.1.1.71
   S-Adenosyl-L-methionine + Phosphatidyl-N-methylethanolamine <=> S-Adenosyl-homocysteine + Phosphatidyl-N-dimethylethanolamine  (cytosol)

13. S-Adenosyl-L-methionine:phosphatidylethanolamine N-methyltransferase, EC 2.1.1.17
   S-Adenosyl-L-methionine + Phosphatidylethanolamine => S-Adenosyl-homocysteine + H+ + Phosphatidyl-N-methylethanolamine  (cytosol)

14. CTP:phosphatidate cytidyltransferase, EC 2.7.7.41
   CTP + 1,2-diacyl-sn-glycerol 3-phosphate <=> PPi + CDP-diacylglycerol  (cytosol)

15. rxn06081, EC 2.7.8.-
   CDP-diacylglycerol + Phosphatidylglycerol => CMP + Cardiolipin  (cytosol)

16. cardiolipin synthase, EC 2.7.8.-
   2 Phosphatidylglycerol <=> Glycerol + Cardiolipin  (cytosol)

17. Phosphatidylglycerol cholinephosphohydrolase, EC 3.1.4.3
   H2O + Phosphatidylglycerol => Glycerol-3-phosphate + 1,2-Diacyl-sn-glycerol  (cytosol)

18. Phsophatidyl-L-serine carboxy-lyase, EC 4.1.1.65
   H+ + ps_BS => CO2 + Phosphatidylethanolamine  (cytosol)

19. Phosphatidylethanolamine cholinephosphohydrolase, EC 3.1.4.3
   H2O + H+ + Phosphatidylethanolamine => Phosphoethanolamine + 1,2-Diacyl-sn-glycerol  (cytosol)

Subsystem: Glycerophospholipid metabolism